Lelliottia_amnigena_S13_bc13_testmultiplegenomes (TheMEMOLab/SalmonMicrobialGenomeAtlas_SMGA): genome-scale metabolic model of Lelliottia amnigena
File Lelliottia_amnigena_S13_bc13_testmultiplegenomes.mat in the GitHub repository TheMEMOLab/SalmonMicrobialGenomeAtlas_SMGA.
Created by DEMETER, Molecular Systems Physiology group

The model has 1533 reactions, 1271 metabolites and 1403 genes. Metabolites by compartment: cytosol 1126, extracellular space 145.

Subsystems (reactions, genes):
- Transport, extracellular: 183, 326
- Glycerophospholipid metabolism: 161, 30
- Exchange/demand reaction: 155, 118
- Fatty acid synthesis: 101, 16
- Nucleotide interconversion: 89, 71
- Cell wall biosynthesis: 48, 42
- Glycolysis/gluconeogenesis: 38, 56
- Arginine and proline metabolism: 35, 43
- Methionine and cysteine metabolism: 31, 45
- Lipopolysaccharide biosynthesis: 30, 24
- Pyruvate metabolism: 27, 64
- Reactions with no subsystem: 27, 81
- Glycine, serine, alanine, and threonine metabolism: 24, 30
- Pentose phosphate pathway: 24, 29
- Starch and sucrose metabolism: 23, 21
- Folate metabolism: 23, 21
- NAD metabolism: 23, 27
- Fatty acid oxidation: 22, 11
- Pentose and glucuronate interconversions: 22, 30
- Ubiquinone and other terpenoid-quinone biosynthesis: 22, 19
- Citric acid cycle: 22, 27
- Pyrimidine synthesis: 22, 14
- Valine, leucine, and isoleucine metabolism: 19, 29
- Peptide metabolism: 18, 7
- Aminosugar metabolism: 16, 18
- Purine synthesis: 15, 17
- Histidine metabolism: 15, 15
- Vitamin B6 metabolism: 14, 18
- Vitamin B12 metabolism: 14, 6
- Terpenoid backbone biosynthesis: 14, 12
- Pyrimidine catabolism: 13, 14
- Vitamin B2 metabolism: 13, 19
- Phenylalanine metabolism: 13, 25
- Fructose and mannose metabolism: 13, 18
- Purine catabolism: 12, 16
- CoA synthesis: 12, 10
- Lysine metabolism: 11, 13
- Galactose metabolism: 10, 12
- Glutamate metabolism: 9, 16
- Tryptophan metabolism: 9, 11
- Alanine and aspartate metabolism: 9, 21
- Heme synthesis: 9, 11
- Glutathione metabolism: 8, 14
- Biotin metabolism: 8, 9
- Thiamine metabolism: 8, 6
- Glyoxylate and dicarboxylate metabolism: 8, 23
- Tyrosine metabolism: 7, 15
- Urea cycle: 7, 16
- Sulfur metabolism: 7, 12
- Propanoate metabolism: 6, 13
- Ascorbate and aldarate metabolism: 5, 4
- Butanoate metabolism: 5, 13
- Plant polysaccharide degradation: 5, 3
- Nucleotide salvage pathway: 4, 4
- Others: 4, 8
- Cholesterol metabolism: 4, 4
- Unassigned: 4, 3
- Methane metabolism: 3, 5
- Tetrahydrobiopterin metabolism: 3, 2
- Nucleotide sugar metabolism: 3, 6
- Nitrogen metabolism: 3, 2
- Inositol phosphate metabolism: 3, 1
- ROS detoxification: 3, 7
- Aminobenzoate degradation: 2, 3
- Beta-alanine metabolism: 2, 6
- Biosynthesis of siderophore group nonribosomal peptides: 2, 3
- Histone phosphorylation: 2, 4
- Oxidative phosphorylation: 2, 3
- Selenoamino acid metabolism: 2, 2
- Miscellaneous: 1, 3
- Squalene and cholesterol synthesis: 1, 1
- Lipoate metabolism: 1, 1